miR-184 (seed GGACGGA)
Canis lupus familiaris, TargetScanHuman 8.0

Members: cfa-miR-184 UGGACGGAGAACUGAUAAGGGU

Method: default predictions from seed matches in 3' UTRs; a lower score predicts stronger repression; sites lie in this species' sequence aligned to the human 3' UTR, and genes are matched by the human symbol

Cumulative weighted context++ score -0.4 or lower (8):
- CRTC1 (CREB regulated transcription coactivator 1)
- EPB41L5 (erythrocyte membrane protein band 4.1 like 5)
- HAND2 (heart and neural crest derivatives expressed 2)
- MLEC (malectin)
- NCOR2 (nuclear receptor corepressor 2)
- NUS1 (NUS1 dehydrodolichyl diphosphate synthase subunit)
- SF1 (splicing factor 1)
- ZNF740 (zinc finger protein 740)

Score from -0.4 to -0.2 (8):
- BMPR1A (bone morphogenetic protein receptor type 1A)
- C20orf112
- C9orf114
- CARM1 (coactivator associated arginine methyltransferase 1)
- FCRLB (Fc receptor like B)
- GBX2 (gastrulation brain homeobox 2)
- HIF1AN (hypoxia inducible factor 1 subunit alpha inhibitor)
- STC2 (stanniocalcin 2)

Score weaker than -0.2, or not scored (7):
- C15orf37
- NFIC (nuclear factor I C)
- CBX6 (chromobox 6)
- DBNL (drebrin like)
- TNRC6B (trinucleotide repeat containing adaptor 6B)
- ZIC4 (Zic family member 4)
- AGO2 (argonaute RISC catalytic component 2)
